RNA processing > RNA modification > tRNA maturation > tRNA acetylation > tRNA cytidine acetyltransferase
Cucumis sativus, MapMan bin assignment (MapMan store resource 536)

Identifier: 16.2.4.11.1
Parent bin: RNA processing > RNA modification > tRNA maturation > tRNA acetylation

Genes assigned to this bin (3):
- csav3_1g039600
- csav3_1g042320
- csav3_6g042250
